A KEGG organism pathway
Organism: Micromonospora halotolerans (Prokaryotes > Bacteria > Actinomycetota > Micromonospora)
Projected from a reference pathway through KEGG orthologs, so not all of it need apply to this organism.

Reactions
  1,2-Dichloroethane => 2-Chloroethanol. 1,2-Dichloroethane + H2O <=> 2-Chloroethanol + Hydrochloric acid (R05284, EC 3.8.1.5). Catalysed by haloalkane dehalogenase: RMN56_31180.
  Chloroacetaldehyde => Chloroacetic acid. Chloroacetaldehyde + NAD+ + H2O <=> Chloroacetic acid + NADH + H+ (R05286, EC 1.2.1.3). Catalysed by aldehyde dehydrogenase (NAD+): RMN56_00665, RMN56_07640.
  Chloroacetic acid => Glycolate. Chloroacetic acid + H2O <=> Glycolate + Hydrochloric acid (R05287, EC 3.8.1.3). Catalysed by haloacetate dehalogenase: RMN56_31755, RMN56_01865, RMN56_06205.
  trans-1,3-Dichloropropene => trans-3-Chloro-2-propene-1-ol. trans-1,3-Dichloropropene + H2O <=> trans-3-Chloro-2-propene-1-ol + Hydrochloric acid (R05367, EC 3.8.1.5). Catalysed by haloalkane dehalogenase: RMN56_31180.
  trans-3-Chloro-2-propene-1-ol => trans-3-Chloroallyl aldehyde. trans-3-Chloro-2-propene-1-ol + NAD+ <=> trans-3-Chloroallyl aldehyde + NADH + H+ (R05233, EC 1.1.1.1). Catalysed by S-(hydroxymethyl)glutathione dehydrogenase / alcohol dehydrogenase: RMN56_00660.
  trans-3-Chloroallyl aldehyde => trans-3-Chloroacrylic acid. trans-3-Chloroallyl aldehyde + H2O <=> trans-3-Chloroacrylic acid + 2 H+ (R05237, EC 1.2.1.3). Catalysed by aldehyde dehydrogenase (NAD+): RMN56_00665, RMN56_07640.
  cis-1,3-Dichloropropene => cis-3-Chloro-2-propene-1-ol. cis-1,3-Dichloropropene + H2O <=> cis-3-Chloro-2-propene-1-ol + Hydrochloric acid (R05368, EC 3.8.1.5). Catalysed by haloalkane dehalogenase: RMN56_31180.
  cis-3-Chloro-2-propene-1-ol => cis-3-Chloroallyl aldehyde. cis-3-Chloro-2-propene-1-ol + NAD+ <=> cis-3-Chloroallyl aldehyde + NADH + H+ (R05234, EC 1.1.1.1). Catalysed by S-(hydroxymethyl)glutathione dehydrogenase / alcohol dehydrogenase: RMN56_00660.
  cis-3-Chloroallyl aldehyde => cis-3-Chloroacrylic acid. cis-3-Chloroallyl aldehyde + H2O <=> cis-3-Chloroacrylic acid + 2 H+ (R05238, EC 1.2.1.3). Catalysed by aldehyde dehydrogenase (NAD+): RMN56_00665, RMN56_07640.

Name of this pathway: Chloroalkane and chloroalkene degradation - Micromonospora halotolerans
KEGG pathway mhaw00625
Class: Metabolism > Xenobiotics biodegradation and metabolism
